Pyruvate metabolism in Methanothermobacter marburgensis str. Marburg
Subsystem of KBase model GCF_000145295.1, a genome-scale metabolic model of Methanothermobacter marburgensis str. Marburg. It holds 3 reactions and 3 genes.
The model file names no subsystems; reactions are grouped by the subsystem or pathway that their identifiers have in BiGG, VMH, KEGG or MetaCyc, so a group may be only a fragment of its pathway.

reaction | equation | compartment | EC | gene rule | PMID
ATP:pyruvate,water phosphotransferase | H2O + ATP + Pyruvate => Phosphate + AMP + Phosphoenolpyruvate + 3 H+ | cytosol | 2.7.9.2 | MTBMA_RS04175 and ppsA | -
phosphate:oxaloacetate carboxy-lyase (adding phosphate;phosphoenolpyruvate-forming) | Phosphate + Oxaloacetate + H+ <=> H2O + CO2 + Phosphoenolpyruvate | cytosol | 4.1.1.31 | ppcA | -
(S)-Malate:(acceptor) oxidoreductase | FAD + H+ + L-Malate => Oxaloacetate + FADH2 | cytosol | 1.1.5.4 | - | -